Pentose phosphate pathway - Planktomarina temperata
KEGG pathway ptp00030
Organism: Planktomarina temperata (Prokaryotes > Bacteria > Alphaproteobacteria > Planktomarina)
Projected from a reference pathway through KEGG orthologs, so not all of it need apply to this organism.
Class: Metabolism > Carbohydrate metabolism

The pentose phosphate pathway is a process of glucose turnover that produces NADPH as reducing equivalents and pentoses as essential parts of nucleotides. There are two different phases in the pathway. One is irreversible oxidative phase in which glucose-6P is converted to ribulose-5P by oxidative decarboxylation, and NADPH is generated. The other is reversible non-oxidative phase in which phosphorylated sugars are interconverted to generate xylulose-5P, ribulose-5P, and ribose-5P. Phosphoribosyl pyrophosphate (PRPP) formed from ribose-5P is an activated compound used in the biosynthesis of histidine and purine/pyrimidine nucleotides. This pathway map also shows the Entner-Doudoroff pathway where 6-P-gluconate is dehydrated and then cleaved into pyruvate and glyceraldehyde-3P.

## Pentose phosphate pathway (Pentose phosphate cycle) (module M00004, complete in this genome)
1. beta-D-Glucose 6-phosphate => D-Glucono-1,5-lactone 6-phosphate. beta-D-Glucose 6-phosphate + NADP+ <=> D-Glucono-1,5-lactone 6-phosphate + NADPH + H+ (R02736, EC 1.1.1.363, 1.1.1.49). Catalysed by glucose-6-phosphate 1-dehydrogenase: zwf (RCA23_c16550). Alternatively: beta-D-Glucose 6-phosphate + NAD+ <=> D-Glucono-1,5-lactone 6-phosphate + NADH + H+ (R10907, EC 1.1.1.363). Catalysed by glucose-6-phosphate 1-dehydrogenase: zwf.
2. D-Glucono-1,5-lactone 6-phosphate => 6-Phospho-D-gluconate. D-Glucono-1,5-lactone 6-phosphate + H2O <=> 6-Phospho-D-gluconate (R02035, EC 3.1.1.31). Catalysed by 6-phosphogluconolactonase: pgl (RCA23_c16540).
3. 6-Phospho-D-gluconate => D-Ribulose 5-phosphate. 6-Phospho-D-gluconate + NADP+ <=> D-Ribulose 5-phosphate + CO2 + NADPH + H+ (R01528, EC 1.1.1.44). Catalysed by 6-phosphogluconate dehydrogenase: gntZ (RCA23_c01920). Alternatively: 6-Phospho-D-gluconate + NAD+ <=> D-Ribulose 5-phosphate + CO2 + NADH + H+ (R10221, EC 1.1.1.343). Catalysed by 6-phosphogluconate dehydrogenase: gntZ.
4. D-Ribulose 5-phosphate <=> D-Xylulose 5-phosphate (R01529, EC 5.1.3.1). Catalysed by ribulose-phosphate 3-epimerase: cfxE (RCA23_c01330).
5. From the product of step 3: D-Ribulose 5-phosphate <=> D-Ribose 5-phosphate. D-Ribose 5-phosphate <=> D-Ribulose 5-phosphate (R01056, EC 5.3.1.6). Catalysed by ribose 5-phosphate isomerase A: rpiA (RCA23_c27630).
6. D-Ribose 5-phosphate + D-Xylulose 5-phosphate <=> Sedoheptulose 7-phosphate + D-Glyceraldehyde 3-phosphate. Sedoheptulose 7-phosphate + D-Glyceraldehyde 3-phosphate <=> D-Ribose 5-phosphate + D-Xylulose 5-phosphate (R01641, EC 2.2.1.1). Catalysed by transketolase: RCA23_c02680, RCA23_c02700, RCA23_c02710, tktA (RCA23_c14710).
7. Sedoheptulose 7-phosphate + D-Glyceraldehyde 3-phosphate <=> D-Erythrose 4-phosphate + D-Fructose 6-phosphate (R08575, EC 2.2.1.2). Catalysed by transaldolase: RCA23_c09150.
8. D-Erythrose 4-phosphate + D-Xylulose 5-phosphate <=> D-Fructose 6-phosphate + D-Glyceraldehyde 3-phosphate. D-Fructose 6-phosphate + D-Glyceraldehyde 3-phosphate <=> D-Erythrose 4-phosphate + D-Xylulose 5-phosphate (R01067, EC 2.2.1.1). Catalysed by transketolase: RCA23_c02680, RCA23_c02700, RCA23_c02710, tktA.
9. D-Fructose 6-phosphate <=> alpha-D-Glucose 6-phosphate. alpha-D-Glucose 6-phosphate <=> D-Fructose 6-phosphate (R13199, EC 5.3.1.9). Catalysed by glucose-6-phosphate isomerase: pgi (RCA23_c16530).
10. alpha-D-Glucose 6-phosphate <=> beta-D-Glucose 6-phosphate (R02739, EC 5.3.1.9). Catalysed by glucose-6-phosphate isomerase: pgi.

## Entner-Doudoroff pathway, glucose-6P => glyceraldehyde-3P + pyruvate (module M00008, complete in this genome)
1. beta-D-Glucose 6-phosphate => D-Glucono-1,5-lactone 6-phosphate. Reaction R02736 (zwf), as in step 1 of module M00004.
2. D-Glucono-1,5-lactone 6-phosphate => 6-Phospho-D-gluconate. Reaction R02035 (pgl), as in step 2 of module M00004.
3. 6-Phospho-D-gluconate => 2-Dehydro-3-deoxy-6-phospho-D-gluconate. 6-Phospho-D-gluconate <=> 2-Dehydro-3-deoxy-6-phospho-D-gluconate + H2O (R02036, EC 4.2.1.12). Catalysed by phosphogluconate dehydratase: edd (RCA23_c16950).
4. 2-Dehydro-3-deoxy-6-phospho-D-gluconate <=> D-Glyceraldehyde 3-phosphate + Pyruvate (R05605, EC 4.1.2.14). Catalysed by 2-dehydro-3-deoxyphosphogluconate aldolase / (4S)-4-hydroxy-2-oxoglutarate aldolase: eda (RCA23_c16960).

## Further reactions
* D-arabino-Hex-3-ulose 6-phosphate <=> D-Fructose 6-phosphate (R05339, EC 5.3.1.27). Catalysed by 6-phospho-3-hexuloisomerase: RCA23_c24710.
* D-Fructose 1,6-bisphosphate <=> D-Glyceraldehyde 3-phosphate. D-Fructose 1,6-bisphosphate <=> Glycerone phosphate + D-Glyceraldehyde 3-phosphate (R01068, EC 4.1.2.13). Catalysed by fructose-bisphosphate aldolase, class I: fda (RCA23_c17970); fructose-bisphosphate aldolase, class II: fba (RCA23_c19500).
* D-Ribose 5-phosphate <=> 5-Phospho-alpha-D-ribose 1-diphosphate. ATP + D-Ribose 5-phosphate <=> AMP + 5-Phospho-alpha-D-ribose 1-diphosphate (R01049, EC 2.7.6.1). Catalysed by ribose-phosphate pyrophosphokinase: prs (RCA23_c20890).
* 2-Dehydro-3-deoxy-D-gluconate => 2-Dehydro-3-deoxy-6-phospho-D-gluconate. ATP + 2-Dehydro-3-deoxy-D-gluconate <=> ADP + 2-Dehydro-3-deoxy-6-phospho-D-gluconate (R01541, EC 2.7.1.45). Catalysed by 2-dehydro-3-deoxygluconokinase: kdgK (RCA23_c02900).
* D-Fructose 1,6-bisphosphate => D-Fructose 6-phosphate. D-Fructose 1,6-bisphosphate + H2O <=> D-Fructose 6-phosphate + Orthophosphate (R00762, EC 3.1.3.11). Catalysed by fructose-1,6-bisphosphatase II / sedoheptulose-1,7-bisphosphatase: glpX (RCA23_c21860).
* alpha-D-Glucose 6-phosphate <=> beta-D-Fructose 6-phosphate (R02740, EC 5.3.1.9). Catalysed by glucose-6-phosphate isomerase: pgi.
* D-Glycerate => 2-Phospho-D-glycerate. D-Glycerate + ATP <=> 2-Phospho-D-glycerate + ADP (R08572, EC 2.7.1.165). Catalysed by glycerate 2-kinase: RCA23_c18670.
* D-Glucono-1,5-lactone => D-Gluconic acid. D-Glucono-1,5-lactone + H2O <=> D-Gluconic acid (R01519, EC 3.1.1.17). Catalysed by gluconolactonase: RCA23_c24630.
* D-Ribose <=> D-Ribose 5-phosphate. ATP + D-Ribose <=> ADP + D-Ribose 5-phosphate (R01051, EC 2.7.1.15). Catalysed by ribokinase: rbsK (RCA23_c24640), RCA23_c24770, RCA23_c30610.
* alpha-D-Ribose 1-phosphate <=> D-Ribose 5-phosphate (R01057, EC 5.4.2.2, 5.4.2.7). Catalysed by phosphoglucomutase: pgm (RCA23_c07320); phosphopentomutase: deoB (RCA23_c02060).
* 2-Deoxy-D-ribose 1-phosphate <=> 2-Deoxy-D-ribose 5-phosphate (R02749, EC 5.4.2.7). Catalysed by phosphopentomutase: deoB.
* 2-Deoxy-D-ribose 5-phosphate <=> D-Glyceraldehyde 3-phosphate. 2-Deoxy-D-ribose 5-phosphate <=> D-Glyceraldehyde 3-phosphate + Acetaldehyde (R01066, EC 4.1.2.4). Catalysed by deoxyribose-phosphate aldolase: deoC (RCA23_c01320).
* Deoxyribose <=> 2-Deoxy-D-ribose 5-phosphate. 2-Deoxy-D-ribose 5-phosphate + ADP <=> Deoxyribose + ATP (R02750, EC 2.7.1.15). Catalysed by ribokinase: rbsK, RCA23_c24770, RCA23_c30610.

## Modules complete in this genome
* Glucuronate degradation, glucuronate => pyruvate + glyceraldehyde-3P (M00061)
* Pentose phosphate pathway (Pentose phosphate cycle) (M00004)
* PRPP biosynthesis, ribose-5P => PRPP (M00005)
* Pentose phosphate pathway, oxidative phase, glucose-6P => ribulose-5P (M00006)
* Pentose phosphate pathway, non-oxidative phase, fructose-6P => ribose-5P (M00007)
* Entner-Doudoroff pathway, glucose-6P => glyceraldehyde-3P + pyruvate (M00008)
